A KEGG organism pathway
Organism: Pseudomonas amygdali (Prokaryotes > Bacteria > other Gammaproteobacteria > Pseudomonas)
Projected from a reference pathway through KEGG orthologs, so not all of it need apply to this organism.

Reaction sequence 1:
1) Oxaloacetate => Phosphoenolpyruvate. ATP + Oxaloacetate <=> ADP + Phosphoenolpyruvate + CO2 (R00341, EC 4.1.1.49). Catalysed by phosphoenolpyruvate carboxykinase (ATP): BKM19_002250.
2) Phosphoenolpyruvate <=> 2-Phospho-D-glycerate. 2-Phospho-D-glycerate <=> Phosphoenolpyruvate + H2O (R00658, EC 4.2.1.11). Catalysed by enolase 1/2/3: BKM19_009780, BKM19_030625.
3) 2-Phospho-D-glycerate <=> 3-Phospho-D-glycerate (R01518, EC 5.4.2.12). Catalysed by 2,3-bisphosphoglycerate-independent phosphoglycerate mutase: BKM19_028390.
4) 3-Phospho-D-glycerate <=> 3-Phospho-D-glyceroyl phosphate. ATP + 3-Phospho-D-glycerate <=> ADP + 3-Phospho-D-glyceroyl phosphate (R01512, EC 2.7.2.3). Catalysed by phosphoglycerate kinase: pgk (BKM19_027755).
5) 3-Phospho-D-glyceroyl phosphate <=> D-Glyceraldehyde 3-phosphate. D-Glyceraldehyde 3-phosphate + Orthophosphate + NAD+ <=> 3-Phospho-D-glyceroyl phosphate + NADH + H+ (R01061, EC 1.2.1.12). Catalysed by glyceraldehyde 3-phosphate dehydrogenase (phosphorylating): BKM19_011860, gap (BKM19_008395).
6) D-Glyceraldehyde 3-phosphate <=> Glycerone phosphate (R01015, EC 5.3.1.1). Catalysed by triosephosphate isomerase (TIM): BKM19_024645.
7) Glycerone phosphate + D-Glyceraldehyde 3-phosphate <=> D-Fructose 1,6-bisphosphate. D-Fructose 1,6-bisphosphate <=> Glycerone phosphate + D-Glyceraldehyde 3-phosphate (R01068, EC 4.1.2.13). Catalysed by fructose-bisphosphate aldolase, class II: fba (BKM19_027735).
8) D-Fructose 1,6-bisphosphate => D-Fructose 6-phosphate. D-Fructose 1,6-bisphosphate + H2O <=> D-Fructose 6-phosphate + Orthophosphate (R00762, EC 3.1.3.11). Catalysed by fructose-1,6-bisphosphatase I: BKM19_003375.

Reaction sequence 2:
1) Pyruvate + Thiamin diphosphate => 2-(alpha-Hydroxyethyl)thiamine diphosphate. Pyruvate + Thiamin diphosphate <=> 2-(alpha-Hydroxyethyl)thiamine diphosphate + CO2 (R00014, EC 1.2.4.1). Catalysed by pyruvate dehydrogenase E1 component: aceE (BKM19_004205), aceE (BKM19_010605).
2) 2-(alpha-Hydroxyethyl)thiamine diphosphate + Enzyme N6-(lipoyl)lysine <=> [Dihydrolipoyllysine-residue acetyltransferase] S-acetyldihydrolipoyllysine + Thiamin diphosphate (R03270, EC 1.2.4.1). Catalysed by pyruvate dehydrogenase E1 component: aceE.
3) [Dihydrolipoyllysine-residue acetyltransferase] S-acetyldihydrolipoyllysine <=> Acetyl-CoA + Enzyme N6-(dihydrolipoyl)lysine. Acetyl-CoA + Enzyme N6-(dihydrolipoyl)lysine <=> CoA + [Dihydrolipoyllysine-residue acetyltransferase] S-acetyldihydrolipoyllysine (R02569, EC 2.3.1.12). Catalysed by pyruvate dehydrogenase E2 component (dihydrolipoyllysine-residue acetyltransferase): aceF (BKM19_004200).
Alternative to steps 1-3: Pyruvate => Acetyl-CoA. Pyruvate + CoA + NAD+ <=> Acetyl-CoA + CO2 + NADH + H+ (R00209, EC 1.2.1.104). Catalysed by pyruvate dehydrogenase E1 component: aceE; dihydrolipoyl dehydrogenase: lpdA (BKM19_012670); pyruvate dehydrogenase E2 component (dihydrolipoyllysine-residue acetyltransferase): aceF.
4) Enzyme N6-(dihydrolipoyl)lysine <=> Enzyme N6-(lipoyl)lysine. Enzyme N6-(dihydrolipoyl)lysine + NAD+ <=> Enzyme N6-(lipoyl)lysine + NADH + H+ (R07618, EC 1.8.1.4). Catalysed by dihydrolipoyl dehydrogenase: lpdA.

Reaction sequence 3 (genes listed for only part of it):
1) alpha-D-Glucose => alpha-D-Glucose 6-phosphate. ATP + alpha-D-Glucose <=> ADP + alpha-D-Glucose 6-phosphate (R01786, EC 2.7.1.2). Catalysed by glucokinase: BKM19_008405.
2) alpha-D-Glucose 6-phosphate <=> D-Fructose 6-phosphate (R13199, EC 5.3.1.9). Catalysed by glucose-6-phosphate isomerase: BKM19_006650.
3) D-Fructose 6-phosphate => D-Fructose 1,6-bisphosphate. Reaction R00756 or R05805. No gene is listed for this step.
4) D-Fructose 1,6-bisphosphate <=> Glycerone phosphate + D-Glyceraldehyde 3-phosphate. Reaction R01068 (fba), as in step 7 of reaction sequence 1.
5) Glycerone phosphate <=> D-Glyceraldehyde 3-phosphate. Reaction R01015 (BKM19_024645), as in step 6 of reaction sequence 1.
6) D-Glyceraldehyde 3-phosphate <=> 3-Phospho-D-glyceroyl phosphate. Reaction R01061 (BKM19_011860, gap), as in step 5 of reaction sequence 1.
7) 3-Phospho-D-glyceroyl phosphate <=> 3-Phospho-D-glycerate. Reaction R01512 (pgk), as in step 4 of reaction sequence 1.
8) 3-Phospho-D-glycerate <=> 2-Phospho-D-glycerate. Reaction R01518 (BKM19_028390), as in step 3 of reaction sequence 1.
9) 2-Phospho-D-glycerate <=> Phosphoenolpyruvate. Reaction R00658 (BKM19_009780, BKM19_030625), as in step 2 of reaction sequence 1.
10) Phosphoenolpyruvate => Pyruvate. ATP + Pyruvate <=> ADP + Phosphoenolpyruvate (R00200, EC 2.7.1.40). Catalysed by pyruvate kinase: pyk (BKM19_023845).

Further reactions:
alpha-D-Glucose <=> beta-D-Glucose (R01602, EC 5.1.3.3). Catalysed by aldose 1-epimerase: BKM19_007060, BKM19_014745.
beta-D-Glucose => beta-D-Glucose 6-phosphate. ATP + beta-D-Glucose <=> ADP + beta-D-Glucose 6-phosphate (R01600, EC 2.7.1.2). Catalysed by glucokinase: BKM19_008405.
alpha-D-Glucose 6-phosphate <=> beta-D-Glucose 6-phosphate (R02739, EC 5.1.3.15, 5.3.1.9). Catalysed by glucose-6-phosphate 1-epimerase: BKM19_029185; glucose-6-phosphate isomerase: BKM19_006650.
alpha-D-Glucose 6-phosphate <=> beta-D-Fructose 6-phosphate (R02740, EC 5.3.1.9). Catalysed by glucose-6-phosphate isomerase: BKM19_006650.
Pyruvate <=> Phosphoenolpyruvate. ATP + Pyruvate + H2O <=> AMP + Phosphoenolpyruvate + Orthophosphate (R00199, EC 2.7.9.2). Catalysed by pyruvate, water dikinase: BKM19_013100.
Acetate => Acetyl-CoA. ATP + Acetate + CoA <=> AMP + Diphosphate + Acetyl-CoA (R00235, EC 6.2.1.1). Catalysed by acetyl-CoA synthetase: acs (BKM19_021110).
Acetaldehyde <=> Acetate. Acetaldehyde + NAD+ + H2O <=> Acetate + NADH + H+ (R00710, EC 1.2.1.3). Catalysed by aldehyde dehydrogenase (NAD+): BKM19_020665, BKM19_019925.
Acetaldehyde <=> Acetate. Acetaldehyde + NADP+ + H2O <=> Acetate + NADPH + H+ (R00711, EC 1.2.1.-). Catalysed by aldehyde dehydrogenase: BKM19_004810.
Ethanol <=> Acetaldehyde. Ethanol + NADP+ <=> Acetaldehyde + NADPH + H+ (R00746, EC 1.1.1.2). Catalysed by alcohol dehydrogenase (NADP+): BKM19_015150, BKM19_012575.
Ethanol <=> Acetaldehyde. Ethanol + NAD+ <=> Acetaldehyde + NADH + H+ (R00754, EC 1.1.1.1). Catalysed by S-(hydroxymethyl)glutathione dehydrogenase / alcohol dehydrogenase: BKM19_009800.
D-Glucose 1-phosphate <=> alpha-D-Glucose 6-phosphate (R00959, EC 5.4.2.2). Catalysed by phosphoglucomutase: BKM19_017355; phosphomannomutase / phosphoglucomutase: BKM19_002585.

Compounds on the reference map, across all species:
Pyruvate; Acetyl-CoA; D-Glucose; Acetate; Oxaloacetate; Thiamin diphosphate; Phosphoenolpyruvate; Acetaldehyde; D-Fructose 6-phosphate; D-Glucose 1-phosphate; Glycerone phosphate; D-Glyceraldehyde 3-phosphate; (S)-Lactate; 3-Phospho-D-glycerate; beta-D-Glucose; 3-Phospho-D-glyceroyl phosphate; alpha-D-Glucose; D-Fructose 1,6-bisphosphate; Ethanol; 2-Phospho-D-glycerate; alpha-D-Glucose 6-phosphate; 2,3-Bisphospho-D-glycerate; beta-D-Glucose 6-phosphate; Salicin; 2-(alpha-Hydroxyethyl)thiamine diphosphate; Arbutin; Arbutin 6-phosphate; Salicin 6-phosphate; Enzyme N6-(lipoyl)lysine; Enzyme N6-(dihydrolipoyl)lysine; [Dihydrolipoyllysine-residue acetyltransferase] S-acetyldihydrolipoyllysine

The pathway described above: Glycolysis / Gluconeogenesis - Pseudomonas amygdali
KEGG pathway pamg00010
Class: Metabolism > Carbohydrate metabolism

Glycolysis is the process of converting glucose into pyruvate and generating small amounts of ATP (energy) and NADH (reducing power). It is a central pathway that produces important precursor metabolites: six-carbon compounds of glucose-6P and fructose-6P and three-carbon compounds of glycerone-P, glyceraldehyde-3P, glycerate-3P, phosphoenolpyruvate, and pyruvate. Acetyl-CoA, another important precursor metabolite, is produced by oxidative decarboxylation of pyruvate. When the enzyme genes of this pathway are examined in completely sequenced genomes, the reaction steps of three-carbon compounds from glycerone-P to pyruvate form a conserved core module, which is found in almost all organisms and which sometimes contains operon structures in bacterial genomes. Gluconeogenesis is a synthesis pathway of glucose from noncarbohydrate precursors. It is essentially a reversal of glycolysis with minor variations of alternative paths.

Modules complete in this genome:
Glycolysis, core module involving three-carbon compounds (M00002)
Gluconeogenesis, oxaloacetate => fructose-6P (M00003)
Pyruvate oxidation, pyruvate => acetyl-CoA (M00307)

Related pathways:
Citrate cycle (TCA cycle); Pentose phosphate pathway; Starch and sucrose metabolism; Pyruvate metabolism; Propanoate metabolism; Carbon fixation by Calvin cycle
